daphnetin modification

Organism: Cucumis melo
Source: MuskmelonCyc enzyme list, placed on PMN pathways by enzyme name (computationally predicted pathway/genome database)

Reaction steps:
1. daphnetin + D-glucopyranose => daphnetin-8-glucoside + H2O (EC 2.4.1.-; RXN-13454)
   no enzyme is linked to this step in the database
2. UDP-α-D-glucose + daphnetin => UDP + 4-O- β -D-glucosyl-daphnetin + H+ (EC 2.4.1.126; RXN-13450)
   no enzyme is linked to this step in the database
3. S-adenosyl-L-methionine + daphnetin => S-adenosyl-L-homocysteine + 7-hydroxy-8-methoxycoumarin + H+ (EC 2.1.1.-; RXN-13448)
   no enzyme is linked to this step in the database
4. UDP-α-D-glucose + daphnetin => UDP + 3-O-β-D-glucosyl-daphnetin + H+ (EC 2.4.1.91; RXN-13452)
   enzyme: daphnetin 3-O-glucosyltransferase, encoded by MELO3C026364.2, MELO3C026367.2, MELO3C026368.2, MELO3C026370.2, MELO3C026372.2

Genes (5): MELO3C026364.2, MELO3C026367.2, MELO3C026368.2, MELO3C026370.2, MELO3C026372.2

Identifier: PWY-7055
Pathway class: Coumarins Biosynthesis
Linked pathways: daphnetin -> daphnin interconversion
Expected taxonomic range: Spermatophyta
Expected taxonomic range: Spermatophyta
References: PMID 18487633, 12480941, 10403826

Summary (from the reference record of this pathway):
Simple hydroxylated and methoxylated coumarins are widely distributed in plants as well as in microorganisms and animals. Contrary to that the more complex coumarins (e.g. bicoumarins) are often highly specific for certain plant families with only limited knowledge about their metabolic scope or physiological functions. Among the estimated 1000 natural occurring coumarins so far only a minority could be linked to metabolic activities in plants such as growth and development processes, or acting as peroxyl radical scavengers [PMID 12480941] and defense agents. Daphnetin (7,8-dihydroxycoumarin), the aglycone of daphnin, has been first isolated and characterized in Hydrangea macrophylla and later on shown to be present in other plant families as well (e.g. ). Daphnetin has been reported to undergo a variety of metabolic modifications. Besides position specific glycosylation in ring position 3 ([PMID 18487633]), 4 (), 7 () and 8 ( () daphnetin was also the exclusive substrate for a O-methyltransferase forming 7-hydroxy-8-methoxycoumarin (hydrangetin) ([PMID 12480941]). Interestingly, daphnetin had also been reported as a protein kinase inhibitor ([PMID 10403826]). The fact that its methoxylation modulated the kinase inhibition and as a result influenced cold acclimation and photosystem II excitation pressure in rye ([PMID 12480941]) has been discussed as a hormone-like signaling event () which has not been reported for coumarins before.
